A KEGG organism pathway
Organism: Candidatus Pantoea soli (Prokaryotes > Bacteria > Enterobacteria > Pantoea)
Projected from a reference pathway through KEGG orthologs, so not all of it need apply to this organism.

Reaction sequence 1
Step 1: beta-D-Glucose 6-phosphate => D-Glucono-1,5-lactone 6-phosphate. beta-D-Glucose 6-phosphate + NADP+ <=> D-Glucono-1,5-lactone 6-phosphate + NADPH + H+ (R02736, EC 1.1.1.363, 1.1.1.49). Catalysed by glucose-6-phosphate 1-dehydrogenase: zwf (D8B20_09775). Alternatively: beta-D-Glucose 6-phosphate + NAD+ <=> D-Glucono-1,5-lactone 6-phosphate + NADH + H+ (R10907, EC 1.1.1.363). Catalysed by glucose-6-phosphate 1-dehydrogenase: zwf.
Step 2: D-Glucono-1,5-lactone 6-phosphate => 6-Phospho-D-gluconate. D-Glucono-1,5-lactone 6-phosphate + H2O <=> 6-Phospho-D-gluconate (R02035, EC 3.1.1.31). Catalysed by 6-phosphogluconolactonase: D8B20_05535, D8B20_08380, D8B20_18050.
Step 3: 6-Phospho-D-gluconate => D-Ribulose 5-phosphate. 6-Phospho-D-gluconate + NADP+ <=> D-Ribulose 5-phosphate + CO2 + NADPH + H+ (R01528, EC 1.1.1.44). Catalysed by 6-phosphogluconate dehydrogenase: gndA (D8B20_11015). Alternatively: 6-Phospho-D-gluconate + NAD+ <=> D-Ribulose 5-phosphate + CO2 + NADH + H+ (R10221, EC 1.1.1.343). Catalysed by 6-phosphogluconate dehydrogenase: gndA.
Step 4: D-Ribulose 5-phosphate <=> D-Xylulose 5-phosphate (R01529, EC 5.1.3.1). Catalysed by ribulose-phosphate 3-epimerase: D8B20_16025.
Step 5: From the product of step 3: D-Ribulose 5-phosphate <=> D-Ribose 5-phosphate. D-Ribose 5-phosphate <=> D-Ribulose 5-phosphate (R01056, EC 5.3.1.6). Catalysed by ribose 5-phosphate isomerase A: rpiA (D8B20_14065).
Step 6: D-Ribose 5-phosphate + D-Xylulose 5-phosphate <=> Sedoheptulose 7-phosphate + D-Glyceraldehyde 3-phosphate. Sedoheptulose 7-phosphate + D-Glyceraldehyde 3-phosphate <=> D-Ribose 5-phosphate + D-Xylulose 5-phosphate (R01641, EC 2.2.1.1). Catalysed by transketolase: tkt (D8B20_12370), tkt (D8B20_14130).
Step 7: Sedoheptulose 7-phosphate + D-Glyceraldehyde 3-phosphate <=> D-Erythrose 4-phosphate + D-Fructose 6-phosphate (R08575, EC 2.2.1.2). Catalysed by transaldolase: tal (D8B20_03045), tal (D8B20_12365).
Step 8: D-Erythrose 4-phosphate + D-Xylulose 5-phosphate <=> D-Fructose 6-phosphate + D-Glyceraldehyde 3-phosphate. D-Fructose 6-phosphate + D-Glyceraldehyde 3-phosphate <=> D-Erythrose 4-phosphate + D-Xylulose 5-phosphate (R01067, EC 2.2.1.1). Catalysed by transketolase: tkt.
Step 9: D-Fructose 6-phosphate <=> alpha-D-Glucose 6-phosphate. alpha-D-Glucose 6-phosphate <=> D-Fructose 6-phosphate (R13199, EC 5.3.1.9). Catalysed by glucose-6-phosphate isomerase: D8B20_01140.
Step 10: alpha-D-Glucose 6-phosphate <=> beta-D-Glucose 6-phosphate (R02739, EC 5.3.1.9). Catalysed by glucose-6-phosphate isomerase: D8B20_01140.

Reaction sequence 2 (genes listed for only part of it)
Step 1: D-Ribulose 5-phosphate + Formaldehyde <=> D-arabino-Hex-3-ulose 6-phosphate. Reaction R05338. No gene is listed for this step.
Step 2: D-arabino-Hex-3-ulose 6-phosphate <=> D-Fructose 6-phosphate. Reaction R05339. No gene is listed for this step.
Step 3: D-Fructose 6-phosphate => D-Fructose 1,6-bisphosphate. ATP + D-Fructose 6-phosphate <=> ADP + D-Fructose 1,6-bisphosphate (R00756, EC 2.7.1.11). Catalysed by 6-phosphofructokinase 1: D8B20_08200, pfkA (D8B20_16865).
Step 4: D-Fructose 1,6-bisphosphate <=> D-Glyceraldehyde 3-phosphate. D-Fructose 1,6-bisphosphate <=> Glycerone phosphate + D-Glyceraldehyde 3-phosphate (R01068, EC 4.1.2.13). Catalysed by fructose-bisphosphate aldolase, class II: D8B20_08215, D8B20_10710, D8B20_14115.

Further reactions
- 2-Dehydro-3-deoxy-6-phospho-D-gluconate <=> D-Glyceraldehyde 3-phosphate + Pyruvate (R05605, EC 4.1.2.14). Catalysed by 2-dehydro-3-deoxyphosphogluconate aldolase / (4S)-4-hydroxy-2-oxoglutarate aldolase: D8B20_09770.
- D-Ribose 5-phosphate <=> 5-Phospho-alpha-D-ribose 1-diphosphate. ATP + D-Ribose 5-phosphate <=> AMP + 5-Phospho-alpha-D-ribose 1-diphosphate (R01049, EC 2.7.6.1). Catalysed by ribose-phosphate pyrophosphokinase: D8B20_10050.
- 2-Dehydro-3-deoxy-D-gluconate => 2-Dehydro-3-deoxy-6-phospho-D-gluconate. ATP + 2-Dehydro-3-deoxy-D-gluconate <=> ADP + 2-Dehydro-3-deoxy-6-phospho-D-gluconate (R01541, EC 2.7.1.45). Catalysed by 2-dehydro-3-deoxygluconokinase: D8B20_00100, D8B20_00535.
- D-Xylulose 5-phosphate => D-Glyceraldehyde 3-phosphate. D-Xylulose 5-phosphate + Orthophosphate <=> Acetyl phosphate + D-Glyceraldehyde 3-phosphate + H2O (R01621, EC 4.1.2.9). Catalysed by xylulose-5-phosphate/fructose-6-phosphate phosphoketolase: D8B20_07365.
- D-Fructose 1,6-bisphosphate => D-Fructose 6-phosphate. D-Fructose 1,6-bisphosphate + H2O <=> D-Fructose 6-phosphate + Orthophosphate (R00762, EC 3.1.3.11). Catalysed by fructose-1,6-bisphosphatase II: glpX (D8B20_16830); fructose-1,6-bisphosphatase I: D8B20_15185.
- alpha-D-Glucose 6-phosphate <=> beta-D-Fructose 6-phosphate (R02740, EC 5.3.1.9). Catalysed by glucose-6-phosphate isomerase: D8B20_01140.
- D-Gluconic acid => 6-Phospho-D-gluconate. ATP + D-Gluconic acid <=> ADP + 6-Phospho-D-gluconate (R01737, EC 2.7.1.12). Catalysed by gluconokinase: D8B20_01345.
- D-Gluconic acid <=> 2-Keto-D-gluconic acid. D-Gluconic acid + NADP+ <=> 2-Keto-D-gluconic acid + NADPH + H+ (R01739, EC 1.1.1.215). Catalysed by glyoxylate/hydroxypyruvate/2-ketogluconate reductase: ghrB (D8B20_00090).
- D-Gluconic acid => 2-Keto-D-gluconic acid. D-Gluconic acid + FAD <=> 2-Keto-D-gluconic acid + FADH2 (R01741, EC 1.1.99.3). Catalysed by gluconate 2-dehydrogenase alpha chain: D8B20_01660, D8B20_02395, D8B20_11780; gluconate 2-dehydrogenase gamma chain: D8B20_01655, D8B20_02390, D8B20_11775; gluconate 2-dehydrogenase (acceptor) , cytochrome c subunit: D8B20_01665.
- D-Glucono-1,5-lactone => D-Gluconic acid. D-Glucono-1,5-lactone + H2O <=> D-Gluconic acid (R01519, EC 3.1.1.17). Catalysed by gluconolactonase: D8B20_17710.
- D-Ribose <=> D-Ribose 5-phosphate. ATP + D-Ribose <=> ADP + D-Ribose 5-phosphate (R01051, EC 2.7.1.15). Catalysed by ribokinase: D8B20_12420, D8B20_17280.
- alpha-D-Ribose 1-phosphate <=> D-Ribose 5-phosphate (R01057, EC 5.4.2.2, 5.4.2.7). Catalysed by phosphoglucomutase: D8B20_05255; phosphopentomutase: deoB (D8B20_14475).
- 2-Deoxy-D-ribose 1-phosphate <=> 2-Deoxy-D-ribose 5-phosphate (R02749, EC 5.4.2.7). Catalysed by phosphopentomutase: deoB.
- 2-Deoxy-D-ribose 5-phosphate <=> D-Glyceraldehyde 3-phosphate. 2-Deoxy-D-ribose 5-phosphate <=> D-Glyceraldehyde 3-phosphate + Acetaldehyde (R01066, EC 4.1.2.4). Catalysed by deoxyribose-phosphate aldolase: D8B20_14485.
- Deoxyribose <=> 2-Deoxy-D-ribose 5-phosphate. 2-Deoxy-D-ribose 5-phosphate + ADP <=> Deoxyribose + ATP (R02750, EC 2.7.1.15). Catalysed by ribokinase: D8B20_12420, D8B20_17280.
- D-Glucose => D-Glucono-1,5-lactone. D-Glucose + Ubiquinone <=> D-Glucono-1,5-lactone + Ubiquinol (R06620, EC 1.1.5.2). Catalysed by quinoprotein glucose dehydrogenase: D8B20_01730, D8B20_08280, D8B20_18430.
- D-Ribose 1,5-bisphosphate => 5-Phospho-alpha-D-ribose 1-diphosphate. D-Ribose 1,5-bisphosphate + ATP <=> 5-Phospho-alpha-D-ribose 1-diphosphate + ADP (R06836, EC 2.7.4.23). Catalysed by ribose 1,5-bisphosphokinase: D8B20_10765.

Other genes on the map
- D8B20_08310: ribose 5-phosphate isomerase

Name of this pathway: Pentose phosphate pathway - Candidatus Pantoea soli
KEGG pathway pdis00030
Class: Metabolism > Carbohydrate metabolism

Modules complete in this genome
- Glucuronate degradation, glucuronate => pyruvate + glyceraldehyde-3P (M00061)
- Pentose phosphate pathway (Pentose phosphate cycle) (M00004)
- PRPP biosynthesis, ribose-5P => PRPP (M00005)
- Pentose phosphate pathway, oxidative phase, glucose-6P => ribulose-5P (M00006)
- Pentose phosphate pathway, non-oxidative phase, fructose-6P => ribose-5P (M00007)
- Galacturonate degradation, bacteria, galacturonate => pyruvate + glyceraldehyde-3P (M00631)
